Chloroalkane and chloroalkene degradation - Peptostreptococcus equinus
KEGG pathway peb00625
Organism: Peptostreptococcus equinus (Prokaryotes > Bacteria > Clostridia > Peptostreptococcus)
Derived from the reference map by orthology, which does not show that the pathway is active here.
Class: Metabolism > Xenobiotics biodegradation and metabolism

## Reactions
- trans-3-Chloro-2-propene-1-ol => trans-3-Chloroallyl aldehyde. trans-3-Chloro-2-propene-1-ol + NAD+ <=> trans-3-Chloroallyl aldehyde + NADH + H+ (R05233, EC 1.1.1.1). Catalysed by acetaldehyde dehydrogenase / alcohol dehydrogenase: adhE (O0R46_02845).
- cis-3-Chloro-2-propene-1-ol => cis-3-Chloroallyl aldehyde. cis-3-Chloro-2-propene-1-ol + NAD+ <=> cis-3-Chloroallyl aldehyde + NADH + H+ (R05234, EC 1.1.1.1). Catalysed by acetaldehyde dehydrogenase / alcohol dehydrogenase: adhE.
